FAD biosynthesis in Streptomyces radiopugnans

Class: Cofactor biosynthesis. Proteins placed by automatic annotation (unreviewed entries).

Sub-pathway: FAD from FMN
Step 1 of 1: FAD synthase (EC 2.7.7.2); riboflavin kinase (EC 2.7.1.26). Genes: SAMN05216481_114118 (A0A1H9IM14)
  FMN + ATP + H(+) = FAD + diphosphate [RHEA:17237]
  riboflavin + ATP = FMN + ADP + H(+) [RHEA:14357]
